# Vitamin B6 metabolism - Arenibacter algicola
KEGG pathway aalg00750
Organism: Arenibacter algicola (Prokaryotes > Bacteria > Bacteroidota > Arenibacter)
The steps and any description are KEGG's general ones. This genome's genes are matched to them by orthology.
Class: Metabolism > Metabolism of cofactors and vitamins

Reactions
* 2-Oxo-3-hydroxy-4-phosphobutanoate <=> O-Phospho-4-hydroxy-L-threonine. O-Phospho-4-hydroxy-L-threonine + 2-Oxoglutarate <=> 2-Oxo-3-hydroxy-4-phosphobutanoate + L-Glutamate (R05085, EC 2.6.1.52). Catalysed by phosphoserine aminotransferase: serC (AREALGSMS7_04244).
* 3-Amino-2-oxopropyl phosphate => Pyridoxine phosphate. 3-Amino-2-oxopropyl phosphate + 1-Deoxy-D-xylulose 5-phosphate <=> Pyridoxine phosphate + Orthophosphate + 2 H2O (R05838, EC 2.6.99.2). Catalysed by pyridoxine 5-phosphate synthase: pdxJ (AREALGSMS7_02452).
* Pyridoxine phosphate => Pyridoxal phosphate. Pyridoxine phosphate + Oxygen <=> Hydrogen peroxide + Pyridoxal phosphate (R00278, EC 1.4.3.5). Catalysed by pyridoxamine 5'-phosphate oxidase: AREALGSMS7_02785, pdxH (AREALGSMS7_02838).
* O-Phospho-4-hydroxy-L-threonine => 4-Hydroxy-L-threonine. O-Phospho-4-hydroxy-L-threonine + H2O <=> 4-Hydroxy-L-threonine + Orthophosphate (R05086, EC 4.2.3.1). Catalysed by threonine synthase: thrC (AREALGSMS7_02873).
* Pyridoxine <=> Pyridoxal. Pyridoxine + Oxygen <=> Pyridoxal + Hydrogen peroxide (R01711, EC 1.4.3.5). Catalysed by pyridoxamine 5'-phosphate oxidase: AREALGSMS7_02785, pdxH.
* Pyridoxamine phosphate => Pyridoxal phosphate. Pyridoxamine phosphate + H2O + Oxygen <=> Pyridoxal phosphate + Ammonia + Hydrogen peroxide (R00277, EC 1.4.3.5). Catalysed by pyridoxamine 5'-phosphate oxidase: AREALGSMS7_02785, pdxH.
* Pyridoxamine <=> Pyridoxal. Pyridoxamine + H2O + Oxygen <=> Pyridoxal + Ammonia + Hydrogen peroxide (R01710, EC 1.4.3.5). Catalysed by pyridoxamine 5'-phosphate oxidase: AREALGSMS7_02785, pdxH.

Compounds on the reference map, across all species
Pyridoxal phosphate; L-Glutamine; D-Ribose 5-phosphate; D-Glyceraldehyde 3-phosphate; Succinate semialdehyde; Pyridoxal; Glycolaldehyde; D-Erythrose 4-phosphate; Pyridoxine; Pyridoxamine; Pyridoxine phosphate; Pyridoxamine phosphate; 4-Pyridoxate; 4-Pyridoxolactone; 2-(Acetamidomethylene)succinate; 3-Hydroxy-2-methylpyridine-5-carboxylate; 4-Phospho-D-erythronate; 2-(Hydroxymethyl)-4-oxobutanoate; 3-Hydroxy-2-methylpyridine-4,5-dicarboxylate; 2-(Hydroxymethyl)-3-(acetamidomethylene)succinate; 3-Hydroxy-4-hydroxymethyl-2-methylpyridine-5-carboxylate; 2-Methyl-3-hydroxy-5-formylpyridine-4-carboxylate; Isopyridoxal; 5-Pyridoxolactone; 2-Oxo-3-hydroxy-4-phosphobutanoate; O-Phospho-4-hydroxy-L-threonine; 4-Hydroxy-L-threonine; 2-Amino-3-oxo-4-phosphonooxybutyrate; 3-Amino-2-oxopropyl phosphate

Related pathways
* Glycolysis / Gluconeogenesis; Pentose phosphate pathway; Glyoxylate and dicarboxylate metabolism; Butanoate metabolism; Thiamine metabolism
